EMBL GEMs Bacillus salsus IBRC M10078: Cell Envelope Biosynthesis
Organism: Bacillus salsus IBRC M10078
105 reactions and 47 genes.
The model file names no subsystems; reactions are grouped by the subsystem or pathway that their identifiers have in BiGG, VMH, KEGG or MetaCyc, so a group may be only a fragment of its pathway.

- Acetoacetyl-ACP + H+ + NADPH ⇌ (3R)-3-Hydroxyacyl-[acyl-carrier protein] + NADP+ in the cytosol. 3-oxoacyl-[acyl-carrier-protein] reductase (n-C4:0) (EC 1.1.1.100), encoded by WP_090849854.1 or WP_090851265.1 or WP_090852704.1 or WP_090854059.1.
- (3R)-3-Hydroxyacyl-[acyl-carrier protein] → But-2-enoyl-[acyl-carrier protein] + H2O in the cytosol. 3-hydroxyacyl-[acyl-carrier-protein] dehydratase (n-C4:0) (EC 4.2.1.58), no gene assigned.
- But-2-enoyl-[acyl-carrier protein] + H+ + NADH → Butyryl-ACP (n-C4:0ACP) + NAD+ in the cytosol. Enoyl-[acyl-carrier-protein] reductase (NADH) (n-C4:0) (EC 2.3.1.-), encoded by WP_090855546.1.
- Butyryl-ACP (n-C4:0ACP) + H+ + Malonyl-[acyl-carrier protein] → 3-Oxohexanoyl-[acyl-carrier protein] + Acyl carrier protein + CO2 in the cytosol. 3-oxoacyl-[acyl-carrier-protein] synthase (n-C6:0) (EC 2.3.1.86), encoded by WP_090856609.1.
- 3-Oxohexanoyl-[acyl-carrier protein] + H+ + NADPH ⇌ (R)-3-Hydroxyhexanoyl-[acyl-carrier protein] + NADP+ in the cytosol. 3-oxoacyl-[acyl-carrier-protein] reductase (n-C6:0) (EC 2.3.1.86), encoded by WP_090849854.1 or WP_090851265.1 or WP_090852704.1 or WP_090854059.1.
- (R)-3-Hydroxyhexanoyl-[acyl-carrier protein] → H2O + Trans-Hex-2-enoyl-[acyl-carrier protein] in the cytosol. 3-hydroxyacyl-[acyl-carrier-protein] dehydratase (n-C6:0) (EC 4.2.1.59), no gene assigned.
- H+ + NADH + Trans-Hex-2-enoyl-[acyl-carrier protein] → Hexanoyl-ACP (n-C6:0ACP) + NAD+ in the cytosol. Enoyl-[acyl-carrier-protein] reductase (NADH) (n-C6:0) (EC 2.3.1.-), encoded by WP_090855546.1.
- H+ + Hexanoyl-ACP (n-C6:0ACP) + Malonyl-[acyl-carrier protein] → 3-Oxooctanoyl-[acyl-carrier protein] + Acyl carrier protein + CO2 in the cytosol. 3-oxoacyl-[acyl-carrier-protein] synthase (n-C8:0) (EC 2.3.1.86), encoded by WP_090856609.1.
- 3-Oxooctanoyl-[acyl-carrier protein] + H+ + NADPH ⇌ (R)-3-Hydroxyoctanoyl-[acyl-carrier protein] + NADP+ in the cytosol. 3-oxoacyl-[acyl-carrier-protein] reductase (n-C8:0) (EC 2.3.1.86), encoded by WP_090849854.1 or WP_090851265.1 or WP_090852704.1 or WP_090854059.1.
- (R)-3-Hydroxyoctanoyl-[acyl-carrier protein] → H2O + Trans-Oct-2-enoyl-[acyl-carrier protein] in the cytosol. 3-hydroxyacyl-[acyl-carrier-protein] dehydratase (n-C8:0) (EC 4.2.1.59), no gene assigned.
- H+ + NADH + Trans-Oct-2-enoyl-[acyl-carrier protein] → NAD+ + Octanoyl-ACP (n-C8:0ACP) in the cytosol. Enoyl-[acyl-carrier-protein] reductase (NADH) (n-C8:0) (EC 2.3.1.-), encoded by WP_090855546.1.
- H+ + Malonyl-[acyl-carrier protein] + Octanoyl-ACP (n-C8:0ACP) → 3-Oxodecanoyl-[acyl-carrier protein] + Acyl carrier protein + CO2 in the cytosol. 3-oxoacyl-[acyl-carrier-protein] synthase (n-C10:0) (EC 2.3.1.86), encoded by WP_090856609.1.
- 3-Oxodecanoyl-[acyl-carrier protein] + H+ + NADPH ⇌ (R)-3-Hydroxydecanoyl-[acyl-carrier protein] + NADP+ in the cytosol. 3-oxoacyl-[acyl-carrier-protein] reductase (n-C10:0) (EC 2.3.1.86), encoded by WP_090849854.1 or WP_090851265.1 or WP_090852704.1 or WP_090854059.1.
- (R)-3-Hydroxydecanoyl-[acyl-carrier protein] → H2O + Trans-Dec-2-enoyl-[acyl-carrier protein] in the cytosol. 3-hydroxyacyl-[acyl-carrier-protein] dehydratase (n-C10:0) (EC 4.2.1.59), no gene assigned.
- H+ + NADH + Trans-Dec-2-enoyl-[acyl-carrier protein] → Decanoyl-ACP (n-C10:0ACP) + NAD+ in the cytosol. Enoyl-[acyl-carrier-protein] reductase (NADH) (n-C10:0) (EC 2.3.1.-), encoded by WP_090855546.1.
- Decanoyl-ACP (n-C10:0ACP) + H+ + Malonyl-[acyl-carrier protein] → 3-Oxododecanoyl-[acyl-carrier protein] + Acyl carrier protein + CO2 in the cytosol. 3-oxoacyl-[acyl-carrier-protein] synthase (n-C12:0) (EC 2.3.1.86), encoded by WP_090856609.1.
- 3-Oxododecanoyl-[acyl-carrier protein] + H+ + NADPH ⇌ (R)-3-Hydroxydodecanoyl-[acyl-carrier protein] + NADP+ in the cytosol. 3-oxoacyl-[acyl-carrier-protein] reductase (n-C12:0) (EC 2.3.1.86), encoded by WP_090849854.1 or WP_090851265.1 or WP_090852704.1 or WP_090854059.1.
- (R)-3-Hydroxydodecanoyl-[acyl-carrier protein] → H2O + Trans-Dodec-2-enoyl-[acyl-carrier protein] in the cytosol. 3-hydroxyacyl-[acyl-carrier-protein] dehydratase (n-C12:0) (EC 4.2.1.59), no gene assigned.
- H+ + NADH + Trans-Dodec-2-enoyl-[acyl-carrier protein] → Dodecanoyl-ACP (n-C12:0ACP) + NAD+ in the cytosol. Enoyl-[acyl-carrier-protein] reductase (NADH) (n-C12:0) (EC 2.3.1.-), encoded by WP_090855546.1.
- Dodecanoyl-ACP (n-C12:0ACP) + H+ + Malonyl-[acyl-carrier protein] → 3-Oxotetradecanoyl-[acyl-carrier protein] + Acyl carrier protein + CO2 in the cytosol. 3-oxoacyl-[acyl-carrier-protein] synthase (n-C14:0) (EC 2.3.1.86), encoded by WP_090856609.1.
- 3-Oxotetradecanoyl-[acyl-carrier protein] + H+ + NADPH ⇌ (R)-3-Hydroxytetradecanoyl-[acyl-carrier protein] + NADP+ in the cytosol. 3-oxoacyl-[acyl-carrier-protein] reductase (n-C14:0) (EC 2.3.1.86), encoded by WP_090849854.1 or WP_090851265.1 or WP_090852704.1 or WP_090854059.1.
- (R)-3-Hydroxytetradecanoyl-[acyl-carrier protein] → H2O + Trans-Tetradec-2-enoyl-[acyl-carrier protein] in the cytosol. 3-hydroxyacyl-[acyl-carrier-protein] dehydratase (n-C14:0) (EC 4.2.1.59), no gene assigned.
- H+ + NADH + Trans-Tetradec-2-enoyl-[acyl-carrier protein] → Myristoyl-ACP (n-C14:0ACP) + NAD+ in the cytosol. Enoyl-[acyl-carrier-protein] reductase (NADH) (n-C14:0) (EC 2.3.1.-), encoded by WP_090855546.1.
- H+ + Malonyl-[acyl-carrier protein] + Myristoyl-ACP (n-C14:0ACP) → 3-Oxohexadecanoyl-[acyl-carrier protein] + Acyl carrier protein + CO2 in the cytosol. 3-oxoacyl-[acyl-carrier-protein] synthase (n-C16:0) (EC 2.3.1.86), encoded by WP_090856609.1.
- 3-Oxohexadecanoyl-[acyl-carrier protein] + H+ + NADPH ⇌ R-3-hydroxypalmitoyl-[acyl-carrier protein] + NADP+ in the cytosol. 3-oxoacyl-[acyl-carrier-protein] reductase (n-C16:0) (EC 2.3.1.86), encoded by WP_090849854.1 or WP_090851265.1 or WP_090852704.1 or WP_090854059.1.
- R-3-hydroxypalmitoyl-[acyl-carrier protein] → H2O + Trans-Hexadec-2-enoyl-[acyl-carrier protein] in the cytosol. 3-hydroxyacyl-[acyl-carrier-protein] dehydratase (n-C16:0) (EC 4.2.1.59), no gene assigned.
- H+ + NADH + Trans-Hexadec-2-enoyl-[acyl-carrier protein] → NAD+ + Palmitoyl-ACP (n-C16:0ACP) in the cytosol. Enoyl-[acyl-carrier-protein] reductase (NADH) (n-C16:0) (EC 1.3.1.9), encoded by WP_090855546.1.
- H+ + Malonyl-[acyl-carrier protein] + Palmitoyl-ACP (n-C16:0ACP) → 3-Oxooctadecanoyl-[acyl-carrier protein] + Acyl carrier protein + CO2 in the cytosol. 3-oxoacyl-[acyl-carrier-protein] synthase (n-C18:0) (EC 2.3.1.41), encoded by WP_090856609.1.
- 3-Oxooctadecanoyl-[acyl-carrier protein] + H+ + NADPH ⇌ (R)-3-Hydroxyoctadecanoyl-[acyl-carrier protein] + NADP+ in the cytosol. 3-oxoacyl-[acyl-carrier-protein] reductase (n-C18:0) (EC 1.1.1.100), encoded by WP_090849854.1 or WP_090851265.1 or WP_090852704.1 or WP_090854059.1.
- (R)-3-Hydroxyoctadecanoyl-[acyl-carrier protein] → H2O + Trans-octadec-2-enoyl-[acyl-carrier protein] in the cytosol. 3-hydroxyacyl-[acyl-carrier-protein] dehydratase (n-C18:0) (EC 4.2.1.61), no gene assigned.
- H+ + NADH + Trans-octadec-2-enoyl-[acyl-carrier protein] → NAD+ + Octadecanoyl-ACP (n-C18:0ACP) in the cytosol. Enoyl-[acyl-carrier-protein] reductase (NADH) (n-C18:0) (EC 1.3.1.9), encoded by WP_090855546.1.
- Acyl carrier protein + ATP + Hexadecenoate (n-C16:1) → AMP + Cis-hexadec-9-enoyl-[acyl-carrier protein] (n-C16:1) + Diphosphate in the cytosol. Acyl-[acyl-carrier-protein] synthetase  (n-C16:1), no gene assigned.
- H+ + Cis-hexadec-9-enoyl-[acyl-carrier protein] (n-C16:1) + Malonyl-[acyl-carrier protein] → 3-oxo-cis-vacc-11-enoyl-[acyl-carrier protein] + Acyl carrier protein + CO2 in the cytosol. 3-oxoacyl-[acyl-carrier-protein] synthase (n-C18:1) (EC 2.3.1.179), encoded by WP_090856609.1.
- 3-oxo-cis-vacc-11-enoyl-[acyl-carrier protein] + H+ + NADPH → (R)-3-hydroxy-cis-vacc-11-enoyl-[acyl-carrier protein] + NADP+ in the cytosol. 3-oxoacyl-[acyl-carrier-protein] reductase (n-C18:1) (EC 1.1.1.100), encoded by WP_090849854.1 or WP_090851265.1 or WP_090852704.1 or WP_090854059.1.
- (R)-3-hydroxy-cis-vacc-11-enoyl-[acyl-carrier protein] → H2O + Trans-3-cis-11-vacceoyl-[acyl-carrier protein] in the cytosol. 3-hydroxyacyl-[acyl-carrier-protein] dehydratase (n-C18:1) (EC 4.2.1.61), no gene assigned.
- H+ + NADH + Trans-3-cis-11-vacceoyl-[acyl-carrier protein] → NAD+ + Cis-octadec-11-enoyl-[acyl-carrier protein] (n-C18:1) in the cytosol. Enoyl-[acyl-carrier-protein] reductase (NADH) (n-C18:1) (EC 1.3.1.9), encoded by WP_090855546.1.
- Acyl carrier protein + ATP + Dodecanoate (n-C12:0) → AMP + Dodecanoyl-ACP (n-C12:0ACP) + Diphosphate in the cytosol. Acyl-[acyl-carrier-protein] synthetase  (n-C12:0) (EC 6.2.1.), no gene assigned.
- Trans-Dec-2-enoyl-[acyl-carrier protein] ⇌ Cis-dec-3-enoyl-[acyl-carrier protein] (n-C10:1) in the cytosol. Trans-2-decenoyl-ACP isomerase, no gene assigned.
- Cis-dec-3-enoyl-[acyl-carrier protein] (n-C10:1) + H+ + Malonyl-[acyl-carrier protein] → 3-oxo-cis-dodec-5-enoyl-[acyl-carrier protein] + Acyl carrier protein + CO2 in the cytosol. 3-oxoacyl-[acyl-carrier-protein] synthase (n-C12:1) (EC 2.3.1.41), encoded by WP_090856609.1.
- 3-oxo-cis-dodec-5-enoyl-[acyl-carrier protein] + H+ + NADPH → (R)-3-hydroxy-cis-dodec-5-enoyl-[acyl-carrier protein] + NADP+ in the cytosol. 3-oxoacyl-[acyl-carrier-protein] reductase (n-C12:1) (EC 1.1.1.100), encoded by WP_090849854.1 or WP_090851265.1 or WP_090852704.1 or WP_090854059.1.
- (R)-3-hydroxy-cis-dodec-5-enoyl-[acyl-carrier protein] → H2O + Trans-3-cis-5-dodecenoyl-[acyl-carrier protein] in the cytosol. 3-hydroxyacyl-[acyl-carrier-protein] dehydratase (n-C12:1) (EC 4.2.1.61), no gene assigned.
- H+ + NADH + Trans-3-cis-5-dodecenoyl-[acyl-carrier protein] → Cis-dodec-5-enoyl-[acyl-carrier protein] (n-C12:1) + NAD+ in the cytosol. Enoyl-[acyl-carrier-protein] reductase (NADH) (n-C12:1) (EC 1.3.1.9), encoded by WP_090855546.1.
- Cis-dodec-5-enoyl-[acyl-carrier protein] (n-C12:1) + H+ + Malonyl-[acyl-carrier protein] → 3-oxo-cis-myristol-7-eoyl-[acyl-carrier protein] + Acyl carrier protein + CO2 in the cytosol. 3-oxoacyl-[acyl-carrier-protein] synthase (n-C14:1) (EC 2.3.1.41), encoded by WP_090856609.1.
- 3-oxo-cis-myristol-7-eoyl-[acyl-carrier protein] + H+ + NADPH → (R)-3-hydroxy-cis-myristol-7-eoyl-[acyl-carrier protein] + NADP+ in the cytosol. 3-oxoacyl-[acyl-carrier-protein] reductase (n-C14:1) (EC 1.1.1.100), encoded by WP_090849854.1 or WP_090851265.1 or WP_090852704.1 or WP_090854059.1.
- (R)-3-hydroxy-cis-myristol-7-eoyl-[acyl-carrier protein] → H2O + Trans-3-cis-7-myristoleoyl-[acyl-carrier protein] in the cytosol. 3-hydroxyacyl-[acyl-carrier-protein] dehydratase (n-C14:1) (EC 4.2.1.61), no gene assigned.
- H+ + NADH + Trans-3-cis-7-myristoleoyl-[acyl-carrier protein] → NAD+ + Cis-tetradec-7-enoyl-[acyl-carrier protein] (n-C14:1) in the cytosol. Enoyl-[acyl-carrier-protein] reductase (NADH) (n-C14:1) (EC 1.3.1.9), encoded by WP_090855546.1.
- H+ + Malonyl-[acyl-carrier protein] + Cis-tetradec-7-enoyl-[acyl-carrier protein] (n-C14:1) → 3-oxo-cis-palm-9-eoyl-[acyl-carrier protein] + Acyl carrier protein + CO2 in the cytosol. 3-oxoacyl-[acyl-carrier-protein] synthase (n-C16:1) (EC 2.3.1.41), encoded by WP_090856609.1.
- 3-oxo-cis-palm-9-eoyl-[acyl-carrier protein] + H+ + NADPH → (R)-3-hydroxy-cis-palm-9-eoyl-[acyl-carrier protein] + NADP+ in the cytosol. 3-oxoacyl-[acyl-carrier-protein] reductase (n-C16:1) (EC 1.1.1.100), encoded by WP_090849854.1 or WP_090851265.1 or WP_090852704.1 or WP_090854059.1.
- (R)-3-hydroxy-cis-palm-9-eoyl-[acyl-carrier protein] → H2O + Trans-3-cis-9-palmitoleoyl-[acyl-carrier protein] in the cytosol. 3-hydroxyacyl-[acyl-carrier-protein] dehydratase (n-C16:1) (EC 4.2.1.61), no gene assigned.
- H+ + NADH + Trans-3-cis-9-palmitoleoyl-[acyl-carrier protein] → Cis-hexadec-9-enoyl-[acyl-carrier protein] (n-C16:1) + NAD+ in the cytosol. Enoyl-[acyl-carrier-protein] reductase (NADH) (n-C16:1) (EC 1.3.1.9), encoded by WP_090855546.1.
- 2 D-Alanine + ATP ⇌ ADP + D-Alanyl-D-alanine + H+ + Phosphate in the cytosol. D-alanine-D-alanine ligase (reversible) (EC 6.3.2.4), encoded by WP_090859329.1.
- D-Alanyl-D-alanine + ATP + UDP-N-acetylmuramoyl-L-alanyl-D-gamma-glutamyl-meso-2,6-diaminopimelate → ADP + H+ + Phosphate + UDP-N-acetylmuramoyl-L-alanyl-D-glutamyl-meso-2,6-diaminopimeloyl-D-alanyl-D-alanine in the cytosol. UDP-N-acetylmuramoyl-L-alanyl-D-glutamyl-meso-2,6-diaminopimeloyl-D-alanyl-D-alanine synthetase (EC 6.3.2.10), encoded by WP_090859331.1.
- Undecaprenyl phosphate + UDP-N-acetylmuramoyl-L-alanyl-D-glutamyl-meso-2,6-diaminopimeloyl-D-alanyl-D-alanine → Undecaprenyl-diphospho-N-acetylmuramoyl-L-alanyl-D-glutamyl-meso-2,6-diaminopimeloyl-D-alanyl-D-alanine + UMP in the cytosol. Phospho-N-acetylmuramoyl-pentapeptide-transferase (meso-2,6-diaminopimelate) (EC 2.7.8.13), encoded by WP_090850460.1.
- UDP-N-acetyl-D-glucosamine + Undecaprenyl-diphospho-N-acetylmuramoyl-L-alanyl-D-glutamyl-meso-2,6-diaminopimeloyl-D-alanyl-D-alanine → H+ + Undecaprenyl-diphospho-N-acetylmuramoyl-(N-acetylglucosamine)-L-ala-D-glu-meso-2,6-diaminopimeloyl-D-ala-D-ala + UDP in the cytosol. UDP-N-acetylglucosamine-N-acetylmuramyl-(pentapeptide)pyrophosphoryl-undecaprenol N-acetylglucosamine transferase (EC 2.4.1.227), encoded by WP_090850454.1 or WP_090852577.1.
- Undecaprenyl-diphospho-N-acetylmuramoyl-(N-acetylglucosamine)-L-ala-D-glu-meso-2,6-diaminopimeloyl-D-ala-D-ala [cytosol] ⇌ Undecaprenyl-diphospho-N-acetylmuramoyl-(N-acetylglucosamine)-L-ala-D-glu-meso-2,6-diaminopimeloyl-D-ala-D-ala [extracellular space]. PBP substrate translocator, encoded by WP_090850446.1.
- Two linked disacharide pentapeptide murein units (uncrosslinked, middle of chain) + Undecaprenyl-diphospho-N-acetylmuramoyl-(N-acetylglucosamine)-L-ala-D-glu-meso-2,6-diaminopimeloyl-D-ala-D-ala → H+ + Three linked disacharide pentapeptide murein units (uncrosslinked, middle of chain) + Undecaprenyl diphosphate in the extracellular space. Murein polymerizing transglycosylase 2 (three linked units), encoded by WP_090854485.1.
- Three linked disacharide pentapeptide murein units (uncrosslinked, middle of chain) → 2 D-Alanine + Three disacharide linked murein units (pentapeptide crosslinked tetrapeptide (A2pm->D-ala) tetrapeptide corsslinked tetrapeptide (A2pm->D-ala)) (middle of chain) in the extracellular space. Murein crosslinking transpeptidase 1A:(A2pm->D-ala) (periplasm), encoded by WP_090854485.1.
- H2O + Three disacharide linked murein units (pentapeptide crosslinked tetrapeptide (A2pm->D-ala) tetrapeptide corsslinked tetrapeptide (A2pm->D-ala)) (middle of chain) → D-Alanine + Three disacharide linked murein units (tetrapeptide crosslinked tetrapeptide (A2pm->D-ala) & tetrapeptide corsslinked tetrapeptide (A2pm->D-ala)) (middle of chain) in the extracellular space. Murein D,D-carboxypeptidase (murein5px4px4p) (periplasm) (EC 3.4.16.4), encoded by WP_090857549.1 or WP_090857619.1.
- 2 Undecaprenyl-diphospho-N-acetylmuramoyl-(N-acetylglucosamine)-L-ala-D-glu-meso-2,6-diaminopimeloyl-D-ala-D-ala → 2 H+ + Two linked disacharide pentapeptide murein units (uncrosslinked, middle of chain) + 2 Undecaprenyl diphosphate in the extracellular space. Murein polymerizing transglycosylase, encoded by WP_090854485.1.
- Two linked disacharide pentapeptide murein units (uncrosslinked, middle of chain) → D-Alanine + Two disacharide linked murein units, pentapeptide crosslinked tetrapeptide (A2pm->D-ala) (middle of chain) in the extracellular space. Murein crosslinking transpeptidase 1A:(A2pm->D-ala) (periplasm), encoded by WP_090854485.1.
- H2O + Two disacharide linked murein units, pentapeptide crosslinked tetrapeptide (A2pm->D-ala) (middle of chain) → D-Alanine + Two disacharide linked murein units, tetrapeptide corsslinked tetrapeptide (A2pm->D-ala) (middle of chain) in the extracellular space. Murein D,D-carboxypeptidase (murein5px4p) (periplasm) (EC 3.4.16.4), encoded by WP_090857549.1 or WP_090857619.1.
- Two linked disacharide pentapeptide murein units (uncrosslinked, middle of chain) → D-Alanyl-D-alanine + Two disacharide linked murein units, pentapeptide corsslinked tripeptide (A2pm->A2pm) (middle of chain) in the extracellular space. Murein crosslinking transpeptidase 1B:(A2pm->A2pm) (periplasm), encoded by WP_090854485.1.
- H2O + Two linked disacharide pentapeptide murein units (uncrosslinked, middle of chain) → D-Alanine + Two linked disacharide pentapeptide and tetrapeptide murein units (uncrosslinked, middle of chain) in the extracellular space. Murein D,D-carboxypeptidase (murein5p5p) (periplasm) (EC 3.4.16.4), encoded by WP_090857549.1 or WP_090857619.1.
- H2O + Two linked disacharide pentapeptide and tetrapeptide murein units (uncrosslinked, middle of chain) → D-Alanine + Two linked disacharide tetrapeptide murein units (uncrosslinked, middle of chain) in the extracellular space. Murein D,D-carboxypeptidase (murein5p4p) (periplasm) (EC 3.4.16.4), encoded by WP_090857549.1 or WP_090857619.1.
- Ethanolamine → Acetaldehyde + Ammonium in the cytosol. Ethanolamine ammonia-lyase (EC 4.3.1.7), no gene assigned.
- ATP [cytosol] + CoA [cytosol] + Dodecanoate (n-C12:0) [periplasm] + H+ [periplasm] → AMP [cytosol] + Dodecanoyl-CoA (n-C12:0CoA) [cytosol] + H+ [cytosol] + Diphosphate [cytosol]. Fatty-acid-CoA ligase (dodecanoate transport via vectoral Co-A coupling), encoded by WP_090851012.1.
- ATP [cytosol] + CoA [cytosol] + H+ [periplasm] + Tetradecanoate (n-C14:0) [periplasm] → AMP [cytosol] + H+ [cytosol] + Diphosphate [cytosol] + Tetradecanoyl-CoA (n-C14:0CoA) [cytosol]. Fatty-acid-CoA ligase (tetradecanoate transport via vectoral Co-A coupling), encoded by WP_090851012.1.
- H2O + Tetradecanoyl-CoA (n-C14:0CoA) → CoA + H+ + Tetradecanoate (n-C14:0) in the cytosol. Fatty-acid-CoA thioesterase (tetradecanoate) (EC 3.1.2.2), encoded by WP_090856265.1.
- ATP [cytosol] + CoA [cytosol] + H+ [periplasm] + Tetradecenoate (n-C14:1) [periplasm] → AMP [cytosol] + H+ [cytosol] + Diphosphate [cytosol] + Tetradecenoyl-CoA (n-C14:1CoA) [cytosol]. Fatty-acid-CoA ligase (tetradecenoate transport via vectoral Co-A coupling), encoded by WP_090851012.1.
- ATP [cytosol] + CoA [cytosol] + H+ [periplasm] + Hexadecanoate (n-C16:0) [periplasm] → AMP [cytosol] + H+ [cytosol] + Palmitoyl-CoA (n-C16:0CoA) [cytosol] + Diphosphate [cytosol]. Fatty-acid-CoA ligase (hexadecanoate transport via vectoral Co-A coupling), encoded by WP_090851012.1.
- H2O + Palmitoyl-CoA (n-C16:0CoA) → CoA + H+ + Hexadecanoate (n-C16:0) in the cytosol. Fatty-acid-CoA thioesterase (hexadecanoate) (EC 3.1.2.22), encoded by WP_090856265.1.
- ATP [cytosol] + CoA [cytosol] + H+ [periplasm] + Hexadecenoate (n-C16:1) [periplasm] → AMP [cytosol] + H+ [cytosol] + Hexadecenoyl-CoA (n-C16:1CoA) [cytosol] + Diphosphate [cytosol]. Fatty-acid-CoA ligase (hexadecenoate transport via vectoral Co-A coupling), encoded by WP_090851012.1.
- H2O + Hexadecenoyl-CoA (n-C16:1CoA) → CoA + H+ + Hexadecenoate (n-C16:1) in the cytosol. Fatty-acid-CoA thioesterase (hexadecenoate), encoded by WP_090856265.1.
- ATP [cytosol] + CoA [cytosol] + H+ [periplasm] + Octadecanoate (n-C18:0) [periplasm] → AMP [cytosol] + H+ [cytosol] + Diphosphate [cytosol] + Stearoyl-CoA (n-C18:0CoA) [cytosol]. Fatty-acid-CoA ligase (octadecanoate transport via vectoral Co-A coupling), encoded by WP_090851012.1.
- H2O + Stearoyl-CoA (n-C18:0CoA) → CoA + H+ + Octadecanoate (n-C18:0) in the cytosol. Fatty-acid-CoA thioesterase (octadecanoate) (EC 3.1.2.2), no gene assigned.
- ATP [cytosol] + CoA [cytosol] + H+ [periplasm] + Octadecenoate (n-C18:1) [periplasm] → AMP [cytosol] + H+ [cytosol] + Octadecenoyl-CoA (n-C18:1CoA) [cytosol] + Diphosphate [cytosol]. Fatty-acid-CoA ligase (octadecenoate transport via vectoral Co-A coupling), encoded by WP_090851012.1.
- ATP [cytosol] + CoA [cytosol] + H+ [periplasm] + Hexanoate (n-C6:0) [periplasm] → AMP [cytosol] + H+ [cytosol] + Hexanoyl-CoA (n-C6:0CoA) [cytosol] + Diphosphate [cytosol]. Fatty-acid-CoA ligase (hexanoate transport via vectoral Co-A coupling), encoded by WP_090851012.1.
- Acetyl-CoA + D-Glucosamine 1-phosphate → N-Acetyl-D-glucosamine 1-phosphate + CoA + H+ in the cytosol. Glucosamine-1-phosphate N-acetyltransferase (EC 2.3.1.157), encoded by WP_090857318.1 or WP_090859551.1.
- N-Acetyl-D-glucosamine 1-phosphate + H+ + UTP → Diphosphate + UDP-N-acetyl-D-glucosamine in the cytosol. UDP-N-acetylglucosamine diphosphorylase (EC 2.7.7.23), encoded by WP_090857318.1 or WP_090859551.1.
- Phosphoenolpyruvate + UDP-N-acetyl-D-glucosamine → Phosphate + UDP-N-acetyl-3-O-(1-carboxyvinyl)-D-glucosamine in the cytosol. UDP-N-acetylglucosamine 1-carboxyvinyltransferase (EC 2.5.1.7), encoded by WP_090853292.1 or WP_090853413.1.
- H+ + NADPH + UDP-N-acetyl-3-O-(1-carboxyvinyl)-D-glucosamine → NADP+ + UDP-N-acetylmuramate in the cytosol. UDP-N-acetylenolpyruvoylglucosamine reductase (EC 1.3.1.98), encoded by WP_090850450.1.
- L-Alanine + ATP + UDP-N-acetylmuramate → ADP + H+ + Phosphate + UDP-N-acetylmuramoyl-L-alanine in the cytosol. UDP-N-acetylmuramoyl-L-alanine synthetase (EC 6.3.2.8), encoded by WP_090849254.1.
- ATP + D-Glutamate + UDP-N-acetylmuramoyl-L-alanine → ADP + H+ + Phosphate + UDP-N-acetylmuramoyl-L-alanyl-D-glutamate in the cytosol. UDP-N-acetylmuramoyl-L-alanyl-D-glutamate synthetase (EC 6.3.2.9), encoded by WP_090850458.1.
- Meso-2,6-Diaminoheptanedioate + ATP + UDP-N-acetylmuramoyl-L-alanyl-D-glutamate → ADP + H+ + Phosphate + UDP-N-acetylmuramoyl-L-alanyl-D-gamma-glutamyl-meso-2,6-diaminopimelate in the cytosol. UDP-N-acetylmuramoyl-L-alanyl-D-glutamyl-meso-2,6-diaminopimelate synthetase (EC 6.3.2.13), encoded by WP_090851290.1 or WP_090859740.1.
- CTP + D-Glucose 1-phosphate + H+ ⇌ Diphosphate + CDP-glucose in the cytosol. Alpha-D-glucose cytidylyltransferase (EC 2.7.7.33), no gene assigned.
- CDP-glucose → H2O + CDP-4-dehydro-6-deoxy-D-glucose in the cytosol. CDP glucose 4 6 dehydratase (EC 4.2.1.45), no gene assigned.
- H+ + NADH + CDP-4-dehydro-6-deoxy-D-glucose → H2O + NAD+ + CDP-4-dehydro-3-6-dideoxy-D-glucose in the cytosol. CDP 4 dehydro 6 deoxyglucose reductase, no gene assigned.
- H+ + NADH + CDP-4-dehydro-3-6-dideoxy-D-glucose → NAD+ + CDP-abequose in the cytosol. CDP abequose synthase, no gene assigned.
- CDP-abequose + Undecaprenyl diphosphate galactose-rhamnose-mannose → CDP + H+ + Undecaprenyl diphosphate galactose-rhamnose-mannose-abequose in the cytosol. Abequosyl transferase, no gene assigned.
- Acetyl-CoA + Undecaprenyl diphosphate galactose-rhamnose-mannose-abequose → CoA + Undecaprenyl diphosphate galactose-rhamnose-mannose-abequose-acetyl in the cytosol. O-antigen Acetyl-Transferase, no gene assigned.
- DTTP + D-Glucose 1-phosphate + H+ → DTDPglucose + Diphosphate in the cytosol. Glucose-1-phosphate thymidylyltransferase (EC 2.7.7.24), encoded by WP_090859218.1.
- DTDPglucose → DTDP-4-dehydro-6-deoxy-D-glucose + H2O in the cytosol. DTDPglucose 4,6-dehydratase (EC 4.2.1.46), encoded by WP_090857333.1 or WP_090859185.1 or WP_090859222.1 or WP_090859727.1.
- DTDP-4-dehydro-6-deoxy-D-glucose → DTDP-4-dehydro-6-deoxy-L-mannose in the cytosol. DTDP-4-dehydrorhamnose 3,5-epimerase (EC 5.1.3.13), encoded by WP_090859220.1.
- DTDP-4-dehydro-6-deoxy-L-mannose + H+ + NADPH → DTDP-L-rhamnose + NADP+ in the cytosol. DTDP-4-dehydrorhamnose reductase (EC 1.1.1.133), encoded by WP_090859224.1.
- DTDP-L-rhamnose + Undecaprenyl diphosphate galactose → DTDP + H+ + Undecaprenyl diphosphate galactose-rhamnose in the cytosol. Rhamnosyl transferase, no gene assigned.
- GDP-D-mannose + Undecaprenyl diphosphate galactose-rhamnose → GDP + H+ + Undecaprenyl diphosphate galactose-rhamnose-mannose in the cytosol. Mannosyl transferase, no gene assigned.
- D-Glucose 1-phosphate + H+ + UTP → Diphosphate + UDPglucose in the cytosol. UTP-glucose-1-phosphate uridylyltransferase (irreversible) (EC 2.7.7.9), encoded by WP_090849897.1 or WP_090855333.1 or WP_090856844.1 or WP_090859200.1.
- H2O + 2 NAD+ + UDPglucose → 3 H+ + 2 NADH + UDP-D-glucuronate in the cytosol. UDPglucose 6-dehydrogenase (EC 1.1.1.22), encoded by WP_090849895.1 or WP_090856570.1 or WP_090856812.1 or WP_090859393.1.
- D-Fructose 6-phosphate + L-Glutamine → D-Glucosamine 6-phosphate + L-Glutamate in the cytosol. Glutamine-fructose-6-phosphate transaminase (EC 2.6.1.16), encoded by WP_090859281.1.
- D-Glucosamine 1-phosphate ⇌ D-Glucosamine 6-phosphate in the cytosol. Phosphoglucosamine mutase (EC 5.4.2.10), encoded by WP_090859279.1.
- D-Glutamate ⇌ L-Glutamate in the cytosol. Glutamate racemase (EC 5.1.1.3), encoded by WP_090849029.1.
- H2O + Two linked disacharide pentapeptide and tripeptide murein units (uncrosslinked, middle of chain) → D-Alanine + Two linked disacharide tetrapeptide and tripeptide murein units (uncrosslinked, middle of chain) in the extracellular space. Murein D,D-carboxypeptidase (murein5p3p) (periplasm) (EC 3.4.16.4), encoded by WP_090857549.1 or WP_090857619.1.
- H2O + 1D-myo-Inositol 1-phosphate → Myo-Inositol + Phosphate in the cytosol. Myo-inositol 1-phosphatase (EC 3.1.3.25), encoded by WP_090850558.1.
- H2O + Undecaprenyl diphosphate → H+ + Phosphate + Undecaprenyl phosphate in the cytosol. Undecaprenyl-diphosphatase, encoded by WP_090851219.1 or WP_090858896.1.
- 2 H+ + Undecaprenyl phosphate + UDPgalactose → UMP + Undecaprenyl diphosphate galactose in the cytosol. Undecaprenol-phosphate galactosephosphotransferase, no gene assigned.